Tricarboxylic acid cycle in Vigna radiata var. radiata

Class: Carbohydrate metabolism. Proteins placed by automatic annotation (unreviewed entries).

Sub-pathway: succinate from succinyl-CoA (ligase route)
Step 1 of 1: succinate--CoA ligase (ADP-forming) (EC 6.2.1.5). Genes: LOC106762024 (A0A1S3U5D4), LOC106772816 (A0A1S3V983)
  succinate + ATP + CoA = succinyl-CoA + ADP + phosphate [RHEA:17661]

Sub-pathway: fumarate from succinate (eukaryal route)
Step 1 of 1: succinate dehydrogenase (EC 1.3.5.1). Genes: LOC106762873 (A0A1S3U912), LOC106765582 (A0A1S3UI92), LOC106777639 (A0A1S3VRH0)
  a quinone + succinate = fumarate + a quinol [RHEA:40523]
